# medium chain acyl-CoA dehydrogenase deficiency pathway

Organism: Canis lupus familiaris
Source: Rat Genome Database Pathway Ontology annotations
Evidence codes: ISO sequence orthology

An inherited condition resulting from impaired lipid metabolic pathways.

Genes annotated directly: ISO from SMPDB (14):
- ACADSB (acyl-CoA dehydrogenase short/branched chain)
- ACAA2 (acetyl-CoA acyltransferase 2)
- HADHB (hydroxyacyl-CoA dehydrogenase trifunctional multienzyme complex subunit beta)
- ACADVL (acyl-CoA dehydrogenase very long chain)
- CPT2 (carnitine palmitoyltransferase 2)
- GCDH (glutaryl-CoA dehydrogenase)
- ACADS (acyl-CoA dehydrogenase short chain)
- ACSL1 (acyl-CoA synthetase long chain family member 1)
- CPT1A (carnitine palmitoyltransferase 1A)
- ACADL (acyl-CoA dehydrogenase long chain)
- HADHA (hydroxyacyl-CoA dehydrogenase trifunctional multienzyme complex subunit alpha)
- ACADM (acyl-CoA dehydrogenase medium chain)
- ACAT1 (acetyl-CoA acetyltransferase 1)
- ECHS1 (enoyl-CoA hydratase, short chain 1)

Identifier: PW:0001869
Synonyms: ACADM deficiency pathway; MCADH deficiency pathway; medium-chain acyl-CoA dehydrogenase deficiency pathway
Parent terms: is a inborn error of lipid metabolism pathway
